Pathway: Streptomycin biosynthesis - Rhodoferax sediminis CHu59-6-5
KEGG pathway rhf00521
Organism: Rhodoferax sediminis CHu59-6-5 (Prokaryotes > Bacteria > Betaproteobacteria > Rhodoferax)
Genes are placed on KEGG's reference pathway by orthology. The organism may not use every step.
Class: Metabolism > Biosynthesis of other secondary metabolites

Streptomycin is an aminocyclitol-aminoglycoside antibiotic produced by Streptomyces griseus. Streptomycin consists of aminocyclitol (streptidine), 6-deoxyhexose (streptose), and N-methyl-L-glucosamine moieties, which are formed by independent biosynthetic pathways. All of the moieties are derived from D-glucose. The streptidine moiety is synthesized via myo-inositol, which is then oxidized at C-1 and transaminated to give scyllo-inosamine. After phosphorylation, the compound is transamidinated by arginine. The same procedure is repeated at the C-3 position. The streptose moiety is made from D-glucose via a dTDP-glucose pathway. The exact biosynthetic route for the N-methyl-L-glucosamine moiety is unknown, though the biosynthetic gene cluster have been proposed.

dTDP-L-Rha biosynthesis, Glc-1P => dTDP-L-Rha (module M00793, complete in this genome):
1) D-Glucose 1-phosphate => dTDP-glucose. dTTP + D-Glucose 1-phosphate <=> Diphosphate + dTDP-glucose (R02328, EC 2.7.7.24). Catalysed by glucose-1-phosphate thymidylyltransferase: rfbA (EUB48_18940).
2) dTDP-glucose => dTDP-4-oxo-6-deoxy-D-glucose. dTDP-glucose <=> dTDP-4-oxo-6-deoxy-D-glucose + H2O (R06513, EC 4.2.1.46). Catalysed by dTDP-glucose 4,6-dehydratase: rfbB (EUB48_18950).
3) dTDP-4-oxo-6-deoxy-D-glucose <=> dTDP-4-dehydro-beta-L-rhamnose (R06514, EC 5.1.3.13). Catalysed by dTDP-4-dehydrorhamnose 3,5-epimerase: rfbC (EUB48_18925).
4) dTDP-4-dehydro-beta-L-rhamnose => dTDP-L-rhamnose. dTDP-L-rhamnose + NADP+ <=> dTDP-4-dehydro-beta-L-rhamnose + NADPH + H+ (R02777, EC 1.1.1.133). Catalysed by dTDP-4-dehydrorhamnose reductase: EUB48_18945.

Further reactions:
D-Glucose 1-phosphate <=> D-Glucose 6-phosphate (R08639, EC 5.4.2.2). Catalysed by phosphoglucomutase: EUB48_05760.
1D-myo-Inositol 3-phosphate => myo-Inositol. 1D-myo-Inositol 3-phosphate + H2O <=> myo-Inositol + Orthophosphate (R01187, EC 3.1.3.25). Catalysed by myo-inositol-1(or 4)-monophosphatase: EUB48_14285.
D-Glucose => D-Glucose 6-phosphate. ATP + D-Glucose <=> ADP + D-Glucose 6-phosphate (R00299, EC 2.7.1.2). Catalysed by glucokinase: EUB48_02480.

Compounds on the reference map, across all species:
D-Glucose; D-Glucose 6-phosphate; D-Glucose 1-phosphate; myo-Inositol; Streptomycin; dTDP-4-dehydro-beta-L-rhamnose; 2,4,6/3,5-Pentahydroxycyclohexanone; dTDP-glucose; Streptidine 6-phosphate; Streptomycin 6-phosphate; 1-Amino-1-deoxy-scyllo-inositol; Dihydrostreptomycin 6-phosphate; 1-Amino-1-deoxy-scyllo-inositol 4-phosphate; 1-Guanidino-1-deoxy-scyllo-inositol 4-phosphate; 1D-1-Guanidino-3-amino-1,3-dideoxy-scyllo-inositol; dTDP-L-rhamnose; dTDP-L-dihydrostreptose; 1D-myo-Inositol 3-phosphate; 1-Guanidino-1-deoxy-scyllo-inositol; 1D-1-Guanidino-1-deoxy-3-dehydro-scyllo-inositol; O-(1->4)-alpha-L-Dihydrostreptosyl-streptidine 6-phosphate; NDP-N-methyl-L-glucosamine; N1-Amidinostreptamine 6-phosphate; dTDP-4-oxo-6-deoxy-D-glucose

Modules complete in this genome:
dTDP-L-Rha biosynthesis, Glc-1P => dTDP-L-Rha (M00793)

Related pathways:
Polyketide sugar unit biosynthesis
